MapMan bin: Coenzyme metabolism > coenzyme A biosynthesis > phosphopantetheine adenylyl transferase
Species: Gossypium hirsutum
Database: MapMan bin assignment (PLAZA 5.0)
Identifier: 7.4.5
Parent bin: Coenzyme metabolism > coenzyme A biosynthesis

Genes assigned to this bin (4):
- Gohir.A09G170800
- Gohir.D09G166500
- Gohir.A12G064100
- Gohir.D12G064000
